One subsystem of Gut microbiome atlas model msp_1108, a genome-scale metabolic model of unclassified Bacteroidales (metagenomic species pangenome msp_1108): 6 reactions.
The model file names no subsystems; reactions are grouped by the subsystem or pathway that their identifiers have in BiGG, VMH, KEGG or MetaCyc, so a group may be only a fragment of its pathway.

reaction | equation | compartment | EC | gene rule | PMID
glycine synthase | NAD + Glycine + Tetrahydrofolate ⇌ NADH + CO2 + NH3 + 5-10-Methylenetetrahydrofolate | cytosol | 2.1.2.10 | - | -
glycolaldehyde:NAD+ oxidoreductase | H2O + NAD + Glycolaldehyde → NADH + 2 H+ + Glycolate | cytosol | 1.2.1.21 | - | -
(S)-2-Hydroxy-acid:oxygen 2-oxidoreductase | O2 + Glycolate → H2O2 + Glyoxalate | cytosol | 1.1.3.15 | - | -
Glycolate:NAD+ oxidoreductase | NADH + Glyoxalate + H+ → NAD + Glycolate | cytosol | 1.1.1.26, 1.1.1.29 | - | -
2-Phosphoglycolate phosphohydrolase | H2O + 2-Phosphoglycolate → Phosphate + H+ + Glycolate | cytosol | 3.1.3.18 | - | -
L-Glutamate:ferredoxin oxidoreductase (transaminating) | 2-Oxoglutarate + L-Glutamine + 2 H+ + 2 Reducedferredoxin → 2 L-Glutamate + 2 Oxidizedferredoxin | cytosol | 1.4.7.1 | - | -

Subsystem: Glyoxylate and dicarboxylate metabolism